Gut microbiome atlas model msp_0204: Nicotinate and nicotinamide metabolism
Organism: Clostridia bacterium UC5.1-1D10 / [Clostridium] sp. CAG:505 / Firmicutes bacterium CAG:466 (metagenomic species pangenome msp_0204)
17 reactions.
The model file names no subsystems; reactions are grouped by the subsystem or pathway that their identifiers have in BiGG, VMH, KEGG or MetaCyc, so a group may be only a fragment of its pathway.

1. NAD+ phosphohydrolase (rxn00076), EC 3.6.1.22, 3.6.1.9
   H2O + NAD => AMP + Nicotinamide ribonucleotide  (cytosol)

2. ATP:nicotinamide-nucleotide adenylyltransferase (rxn00105), EC 2.7.7.1, 2.7.7.18
   ATP + Nicotinamide ribonucleotide <=> NAD + PPi  (cytosol)

3. Nicotinamide-D-ribonucleotide amidohydrolase (rxn01669), EC 3.5.1.42
   H2O + Nicotinamide ribonucleotide => NH3 + Nicotinate ribonucleotide  (cytosol)

4. Nicotinate D-ribonucleotide:pyrophosphate phosphoribosyltransferase (rxn01265), EC 2.4.2.11
   PPi + Nicotinate ribonucleotide <=> H+ + PRPP + Niacin  (cytosol)

5. Nicotinate-nucleotide:pyrophosphate phosphoribosyltransferase (rxn02402), EC 2.4.2.19
   CO2 + PPi + Nicotinate ribonucleotide <=> 2 H+ + PRPP + Quinolinate  (cytosol)

6. Nicotinate D-ribonucleoside:orthophosphate ribosyltransferase (rxn01647), EC 2.4.2.1
   Phosphate + Nicotinate D-ribonucleoside <=> Niacin + Ribose 1-phosphate  (cytosol)

7. N-Ribosylnicotinamide:orthophosphate ribosyltransferase (rxn01646), EC 2.4.2.1
   Phosphate + N-Ribosylnicotinamide <=> Nicotinamide + Ribose 1-phosphate  (cytosol)

8. Nicotinamide amidohydrolase (rxn00938), EC 3.5.1.19
   H2O + Nicotinamide => NH3 + Niacin  (cytosol)

9. ATP:nicotinamide-nucleotide adenylyltransferase (rxn02155), EC 2.7.7.1, 2.7.7.18
   ATP + Nicotinate ribonucleotide <=> PPi + Deamido-NAD  (cytosol)

10. Deamido-NAD+:L-glutamine amido-ligase (AMP-forming) (rxn00190), EC 6.3.5.1
   H2O + ATP + L-Glutamine + Deamido-NAD => NAD + PPi + AMP + L-Glutamate  (cytosol)

11. Deamino-NAD+ nucleotidohydrolase (rxn02154), EC 3.6.1.9, 3.6.1.22
   H2O + Deamido-NAD => AMP + Nicotinate ribonucleotide  (cytosol)

12. Nicotinate D-ribonucleotide phosphohydrolase (rxn02400), EC 3.1.3.5
   H2O + Nicotinate ribonucleotide => Phosphate + H+ + Nicotinate D-ribonucleoside  (cytosol)

13. Nicotinamide ribonucleotide phosphohydrolase (rxn01670), EC 3.1.3.5
   H2O + Nicotinamide ribonucleotide => Phosphate + H+ + N-Ribosylnicotinamide  (cytosol)

14. N-Ribosylnicotinamide ribohydrolase (rxn00942), EC 3.2.2.1
   H2O + N-Ribosylnicotinamide => H+ + D-Ribose + Nicotinamide  (cytosol)

15. ATP:NAD+ 2'-phosphotransferase (rxn00077), EC 2.7.1.23
   ATP + NAD => NADP + ADP  (cytosol)

16. nicotinate:NADP+ 6-oxidoreductase (hydroxylating) (rxn01261), EC 1.17.1.5
   NADPH + H+ + 6-Hydroxynicotinate => H2O + NADP + Niacin  (cytosol)

17. Pyrazinamidase (rxn02523), EC 3.5.1.-
   H2O + Maleamate => NH3 + Maleate  (cytosol)